Creatine biosynthesis in Fukomys damarensis

Class: Amine and polyamine biosynthesis. Proteins placed by automatic annotation (unreviewed entries).

Sub-pathway: creatine from L-arginine and glycine
Step 2 of 2: guanidinoacetate N-methyltransferase (EC 2.1.1.2). Genes: H920_09842 (A0A091D9T6)
  guanidinoacetate + S-adenosyl-L-methionine = creatine + S-adenosyl-L-homocysteine + H(+) [RHEA:10656]
